Protoporphyrin-IX biosynthesis in Selaginella moellendorffii

Class: Porphyrin-containing compound metabolism. Proteins placed by automatic annotation (unreviewed entries).

Sub-pathway: 5-aminolevulinate from L-glutamyl-tRNA(Glu)
Step 1 of 2: glutamyl-tRNA reductase (EC 1.2.1.70). Genes: SELMODRAFT_404258 (D8QUS4), SELMODRAFT_171031 (D8RFM4), SELMODRAFT_187364 (D8TCI3)
  (S)-4-amino-5-oxopentanoate + tRNA(Glu) + NADP(+) = L-glutamyl-tRNA(Glu) + NADPH + H(+) [RHEA:12344]
Step 2 of 2: glutamate-1-semialdehyde 2,1-aminomutase (EC 5.4.3.8). Genes: SELMODRAFT_183248 (D8SW39), SELMODRAFT_271939 (D8SWL0)
  (S)-4-amino-5-oxopentanoate = 5-aminolevulinate [RHEA:14265]

Sub-pathway: coproporphyrinogen-III from 5-aminolevulinate
Step 1 of 4: porphobilinogen synthase (EC 4.2.1.24). Genes: SELMODRAFT_441909 (D8RNN6), SELMODRAFT_426840 (D8SXN8)
  2 5-aminolevulinate = porphobilinogen + 2 H2O + H(+) [RHEA:24064]
Step 3 of 4: uroporphyrinogen-III synthase (EC 4.2.1.75). Genes: SELMODRAFT_403066 (D8QNY2), SELMODRAFT_422651 (D8SJ37)
  hydroxymethylbilane = uroporphyrinogen III + H2O [RHEA:18965]
Step 4 of 4: uroporphyrinogen decarboxylase (EC 4.1.1.37). Genes: SELMODRAFT_438672 (D8QYN6), SELMODRAFT_408952 (D8R901), SELMODRAFT_231982 (D8RNN9), SELMODRAFT_235444 (D8SXN3)
  uroporphyrinogen III + 4 H(+) = coproporphyrinogen III + 4 CO2 [RHEA:19865]

Sub-pathway: protoporphyrinogen-IX from coproporphyrinogen-III (O2 route)
Step 1 of 1: coproporphyrinogen oxidase (EC 1.3.3.3). Genes: SELMODRAFT_131328 (D8T3V0)
  coproporphyrinogen III + O2 + 2 H(+) = protoporphyrinogen IX + 2 CO2 + 2 H2O [RHEA:18257]

Sub-pathway: protoporphyrin-IX from protoporphyrinogen-IX
Step 1 of 1: protoporphyrinogen oxidase (EC 1.3.3.4). Genes: SELMODRAFT_82264 (D8QZH1), SELMODRAFT_103055 (D8RWD9), SELMODRAFT_271323 (D8S5L9), SELMODRAFT_229034 (D8SMN7)
  protoporphyrinogen IX + 3 O2 = protoporphyrin IX + 3 H2O2 [RHEA:25576]

Not placed at a step:
Other members. Genes: SELMODRAFT_403240 (D8QTI7), SELMODRAFT_164683 (D8QTP5), SELMODRAFT_420371 (D8SBT0), SELMODRAFT_447969 (D8T3U1)
